One subsystem of EMBL GEMs Streptomyces albus subsp albus NRRL B 1811, a genome-scale metabolic model of Streptomyces albus subsp albus NRRL B 1811: 16 reactions and 28 genes.
The model file names no subsystems; reactions are grouped by the subsystem or pathway that their identifiers have in BiGG, VMH, KEGG or MetaCyc, so a group may be only a fragment of its pathway.

- Ethanol + Nicotinamide adenine dinucleotide phosphate <-> Acetaldehyde + H+ + Nicotinamide adenine dinucleotide phosphate - reduced in the cytosol. Alcohol dehydrogenase (ethanol, NADP) (EC 1.1.1.1, 1.1.1.184, 1.1.1.2), encoded by NR995_RS04915 or WP_031031027.1.
- D-Glycerate 2-phosphate <-> H2O + Phosphoenolpyruvate in the cytosol. Enolase (EC 4.2.1.11), encoded by eno.
- ADP + H+ + Phosphoenolpyruvate -> ATP + Pyruvate in the cytosol. Pyruvate kinase (EC 2.7.1.40), encoded by pyk or fabF.
- L-Lactate + Nicotinamide adenine dinucleotide <-> H+ + Nicotinamide adenine dinucleotide - reduced + Pyruvate in the cytosol. L-lactate dehydrogenase (EC 1.1.1.27), encoded by NR995_RS22985.
- ATP + H2O + Pyruvate -> AMP + 2 H+ + Phosphoenolpyruvate + Phosphate in the cytosol. Phosphoenolpyruvate synthase (EC 2.7.9.2), encoded by WP_016467639.1.
- D-Fructose 1,6-bisphosphate <-> Dihydroxyacetone phosphate + Glyceraldehyde 3-phosphate in the cytosol. Fructose-bisphosphate aldolase (EC 4.1.2.13), encoded by NR995_RS04750 or fbaA.
- Dihydroxyacetone phosphate <-> Glyceraldehyde 3-phosphate in the cytosol. Triose-phosphate isomerase (EC 5.3.1.1), encoded by tpiA or NR995_RS25470 or WP_078565630.1.
- D-Fructose 6-phosphate <-> Dihydroxyacetone + Glyceraldehyde 3-phosphate in the cytosol. Fructose 6-phosphate aldolase (EC 4.1.2), no gene assigned.
- Glyceraldehyde 3-phosphate + Nicotinamide adenine dinucleotide + Phosphate <-> 3-Phospho-D-glyceroyl phosphate + H+ + Nicotinamide adenine dinucleotide - reduced in the cytosol. Glyceraldehyde-3-phosphate dehydrogenase (EC 1.2.1.59), encoded by gap or WP_016468584.1 or WP_016468908.1.
- 3-Phospho-D-glycerate + ATP <-> 3-Phospho-D-glyceroyl phosphate + ADP in the cytosol. Phosphoglycerate kinase (EC 2.7.2.3), encoded by NR995_RS25470.
- D-Fructose 1,6-bisphosphate + H2O -> D-Fructose 6-phosphate + Phosphate in the cytosol. Fructose-bisphosphatase (EC 3.1.3.11), encoded by glpX or hisN.
- D-Glucose 6-phosphate <-> D-Fructose 6-phosphate in the cytosol. Glucose-6-phosphate isomerase (EC 5.3.1.9), encoded by WP_031175552.1.
- Nicotinamide adenine dinucleotide + Dihydrolipolprotein -> H+ + Nicotinamide adenine dinucleotide - reduced + Lipoylprotein in the cytosol. Glycine-cleavage complex (EC 1.8.1.4), encoded by NR995_RS30825 and NR995_RS11730.
- ATP + D-Glucose -> ADP + D-Glucose 6-phosphate + H+ in the cytosol. Hexokinase (D-glucose:ATP) (EC 2.7.1.2), encoded by NR995_RS29555 or NR995_RS23985 or NR995_RS05965.
- GTP + Oxaloacetate -> CO2 + GDP + Phosphoenolpyruvate in the cytosol. PEPCK re (EC 4.1.1.32), encoded by NR995_RS11495.
- D-Glycerate 2-phosphate <-> 3-Phospho-D-glycerate in the cytosol. Phosphoglycerate mutase (EC 5.4.2.12), encoded by NR995_RS24445 or NR995_RS17415 or NR995_RS21775 or NR995_RS13570.

Genes: NR995_RS04915, WP_031031027.1, eno, NR995_RS04750, fbaA, glpX, hisN, gap, WP_016468584.1, WP_016468908.1, NR995_RS30825, NR995_RS11730, NR995_RS29555, NR995_RS23985, NR995_RS05965, NR995_RS22985, NR995_RS11495, WP_031175552.1, NR995_RS25470, NR995_RS24445, NR995_RS17415, NR995_RS21775, NR995_RS13570, WP_016467639.1, pyk, fabF, tpiA, WP_078565630.1

Subsystem: Glycolysis / Gluconeogenesis